Organism: Xenorhabdus stockiae. Proteins placed by automatic annotation (unreviewed entries).

Sub-pathway: AMP from ADP
Step 1 of 1: adenylate kinase (EC 2.7.4.3). Genes: adk (Xsto_00371, A0A2D0KVL3)
  AMP + ATP = 2 ADP [RHEA:12973]

Sub-pathway: AMP from adenine
Step 1 of 1: adenine phosphoribosyltransferase (EC 2.4.2.7). Genes: apt (Xsto_00366, A0A2D0KVN3)
  AMP + diphosphate = 5-phospho-alpha-D-ribose 1-diphosphate + adenine [RHEA:16609]

Pathway: AMP biosynthesis via salvage pathway (purine metabolism) in Xenorhabdus stockiae.
